One subsystem of KBase model GCF_001420995.1, a genome-scale metabolic model of Pseudonocardia sp. EC080619-01: 3 reactions and 6 genes.
The model file names no subsystems; reactions are grouped by the subsystem or pathway that their identifiers have in BiGG, VMH, KEGG or MetaCyc, so a group may be only a fragment of its pathway.

- H2O + D-fructose-1,6-bisphosphate -> Phosphate + D-fructose-6-phosphate in the cytosol. D-Fructose-1,6-bisphosphate 1-phosphohydrolase (EC 3.1.3.11), encoded by AD017_RS09375 and AD017_RS00520 and AD017_RS00470.
- D-arabino-6-Phospho-hex-3-ulose <-> D-fructose-6-phosphate in the cytosol. D-arabino-hex-3-ulose-6-phosphate isomerase (EC 5.3.1.27), encoded by AD017_RS00525.
- D-fructose-1,6-bisphosphate <-> Glycerone-phosphate + Glyceraldehyde3-phosphate in the cytosol. D-fructose-1,6-bisphosphate D-glyceraldehyde-3-phosphate-lyase (glycerone-phosphate-forming) (EC 4.1.2.13), encoded by AD017_RS14225 or AD017_RS00465.

Subsystem: Methane metabolism